Plant polysaccharide degradation in Bacillus endophyticus 2102
Subsystem of AGORA2 Bacillus endophyticus 2102, a genome-scale metabolic model of Bacillus endophyticus 2102, version 2.01. It holds 4 reactions and 4 genes.

- H2O + Stachyose <-> D-Galactose + Raffinose in the cytosol. a-galactosidase (stachyose) (EC 3.2.1.22), encoded by g.25385.CDS.1443. MetaNetX MNXR35877.
- H2O + Raffinose -> D-Galactose + Sucrose in the cytosol. Raffinose galactohydrolase (EC 3.2.1.22), encoded by g.25385.CDS.1443. MetaNetX MNXR32322.
- H2O + Raffinose -> D-Fructose + Melibiose in the cytosol. raffinose hydrolyzing enzyme (EC 3.2.1.26), encoded by g.25385.CDS.3882 or g.25385.CDS.4319 or g.25385.CDS.3804. MetaNetX MNXR84097.
- H2O + Melibiose -> D-Galactose + D-glucose in the cytosol. a-galactosidase (melibiose) (EC 3.2.1.22), encoded by g.25385.CDS.1443. MetaNetX MNXR93706.

Genes: g.25385.CDS.1443, g.25385.CDS.3882, g.25385.CDS.4319, g.25385.CDS.3804